A KEGG organism pathway
Organism: Flavobacterium panici (Prokaryotes > Bacteria > Bacteroidota > Flavobacterium)
Genes are placed on KEGG's reference pathway by orthology. The organism may not use every step.

[Reaction sequence 1]
1. L-Aspartate => 4-Phospho-L-aspartate. ATP + L-Aspartate <=> ADP + 4-Phospho-L-aspartate (R00480, EC 2.7.2.4). Catalysed by aspartate kinase: NLJ00_03070; bifunctional aspartokinase / homoserine dehydrogenase 1: thrA (NLJ00_13765), NLJ00_07885, thrA (NLJ00_07900).
2. 4-Phospho-L-aspartate => L-Aspartate 4-semialdehyde. L-Aspartate 4-semialdehyde + Orthophosphate + NADP+ <=> 4-Phospho-L-aspartate + NADPH + H+ (R02291, EC 1.2.1.11). Catalysed by aspartate-semialdehyde dehydrogenase: NLJ00_06960.
3. L-Aspartate 4-semialdehyde => (2S,4S)-4-Hydroxy-2,3,4,5-tetrahydrodipicolinate. L-Aspartate 4-semialdehyde + Pyruvate <=> (2S,4S)-4-Hydroxy-2,3,4,5-tetrahydrodipicolinate + H2O (R10147, EC 4.3.3.7). Catalysed by 4-hydroxy-tetrahydrodipicolinate synthase: dapA (NLJ00_15590).
4. (2S,4S)-4-Hydroxy-2,3,4,5-tetrahydrodipicolinate => 2,3,4,5-Tetrahydrodipicolinate. 2,3,4,5-Tetrahydrodipicolinate + NAD+ + H2O <=> (2S,4S)-4-Hydroxy-2,3,4,5-tetrahydrodipicolinate + NADH + H+ (R04198, EC 1.17.1.8). Catalysed by 4-hydroxy-tetrahydrodipicolinate reductase: dapB (NLJ00_01320). Alternatively: 2,3,4,5-Tetrahydrodipicolinate + NADP+ + H2O <=> (2S,4S)-4-Hydroxy-2,3,4,5-tetrahydrodipicolinate + NADPH + H+ (R04199, EC 1.17.1.8). Catalysed by 4-hydroxy-tetrahydrodipicolinate reductase: dapB.
5. 2,3,4,5-Tetrahydrodipicolinate <=> LL-2,6-Diaminoheptanedioate. LL-2,6-Diaminoheptanedioate + 2-Oxoglutarate <=> 2,3,4,5-Tetrahydrodipicolinate + L-Glutamate + H2O (R07613, EC 2.6.1.83). Catalysed by LL-diaminopimelate aminotransferase: NLJ00_02980.
6. LL-2,6-Diaminoheptanedioate <=> meso-2,6-Diaminoheptanedioate (R02735, EC 5.1.1.7). Catalysed by diaminopimelate epimerase: dapF (NLJ00_00080).
7. meso-2,6-Diaminoheptanedioate => L-Lysine. meso-2,6-Diaminoheptanedioate <=> L-Lysine + CO2 (R00451, EC 4.1.1.20). Catalysed by diaminopimelate decarboxylase: lysA (NLJ00_11705).

[Reaction sequence 2 (genes listed for only part of it)]
1. L-Aspartate => 4-Phospho-L-aspartate. Reaction R00480 (NLJ00_03070, thrA, NLJ00_07885), as in step 1 of reaction sequence 1.
2. 4-Phospho-L-aspartate => L-Aspartate 4-semialdehyde. Reaction R02291 (NLJ00_06960), as in step 2 of reaction sequence 1.
3. L-Aspartate 4-semialdehyde => (2S,4S)-4-Hydroxy-2,3,4,5-tetrahydrodipicolinate. Reaction R10147 (dapA), as in step 3 of reaction sequence 1.
4. (2S,4S)-4-Hydroxy-2,3,4,5-tetrahydrodipicolinate => 2,3,4,5-Tetrahydrodipicolinate. Reaction R04198 (dapB), as in step 4 of reaction sequence 1. Alternatively: Reaction R04199 (dapB), as in step 4 of reaction sequence 1.
5. 2,3,4,5-Tetrahydrodipicolinate => N-Succinyl-2-L-amino-6-oxoheptanedioate. Succinyl-CoA + 2,3,4,5-Tetrahydrodipicolinate + H2O <=> CoA + N-Succinyl-2-L-amino-6-oxoheptanedioate (R04365, EC 2.3.1.117). Catalysed by 2,3,4,5-tetrahydropyridine-2,6-dicarboxylate N-succinyltransferase: NLJ00_13490.
6. N-Succinyl-2-L-amino-6-oxoheptanedioate <=> N-Succinyl-LL-2,6-diaminoheptanedioate. N-Succinyl-LL-2,6-diaminoheptanedioate + 2-Oxoglutarate <=> N-Succinyl-2-L-amino-6-oxoheptanedioate + L-Glutamate (R04475, EC 2.6.1.17). Catalysed by acetylornithine/N-succinyldiaminopimelate aminotransferase: NLJ00_13840, NLJ00_15785.
7. N-Succinyl-LL-2,6-diaminoheptanedioate => LL-2,6-Diaminoheptanedioate. Reaction R02734. No gene is listed for this step.
8. LL-2,6-Diaminoheptanedioate <=> meso-2,6-Diaminoheptanedioate. Reaction R02735 (dapF), as in step 6 of reaction sequence 1.
9. meso-2,6-Diaminoheptanedioate => L-Lysine. Reaction R00451 (lysA), as in step 7 of reaction sequence 1.

[Further reactions]
  meso-2,6-Diaminoheptanedioate => UDP-N-acetylmuramoyl-L-alanyl-gamma-D-glutamyl-meso-2,6-diaminopimelate. ATP + UDP-N-acetylmuramoyl-L-alanyl-D-glutamate + meso-2,6-Diaminoheptanedioate <=> ADP + Orthophosphate + UDP-N-acetylmuramoyl-L-alanyl-gamma-D-glutamyl-meso-2,6-diaminopimelate (R02788, EC 6.3.2.13). Catalysed by UDP-N-acetylmuramoyl-L-alanyl-D-glutamate--2,6-diaminopimelate ligase: NLJ00_09525.
  UDP-N-acetylmuramoyl-L-alanyl-gamma-D-glutamyl-meso-2,6-diaminopimelate => UDP-N-acetylmuramoyl-L-alanyl-D-glutamyl-6-carboxy-L-lysyl-D-alanyl-D-alanine. ATP + UDP-N-acetylmuramoyl-L-alanyl-gamma-D-glutamyl-meso-2,6-diaminopimelate + D-Alanyl-D-alanine <=> ADP + Orthophosphate + UDP-N-acetylmuramoyl-L-alanyl-D-glutamyl-6-carboxy-L-lysyl-D-alanyl-D-alanine (R04617, EC 6.3.2.10). Catalysed by Alr-MurF fusion protein: NLJ00_06945; UDP-N-acetylmuramoyl-tripeptide--D-alanyl-D-alanine ligase: murF (NLJ00_08220).
  L-Homoserine <=> L-Aspartate 4-semialdehyde. L-Homoserine + NAD+ <=> L-Aspartate 4-semialdehyde + NADH + H+ (R01773, EC 1.1.1.3). Catalysed by bifunctional aspartokinase / homoserine dehydrogenase 1: thrA, NLJ00_07885.
  L-Homoserine <=> L-Aspartate 4-semialdehyde. L-Homoserine + NADP+ <=> L-Aspartate 4-semialdehyde + NADPH + H+ (R01775, EC 1.1.1.3). Catalysed by bifunctional aspartokinase / homoserine dehydrogenase 1: thrA, NLJ00_07885.

This pathway is Lysine biosynthesis - Flavobacterium panici.
KEGG pathway fpb00300
Class: Metabolism > Amino acid metabolism

[Modules complete in this genome]
  Lysine biosynthesis, DAP aminotransferase pathway, aspartate => lysine (M00527)
